One subsystem of EMBL GEMs Planktothrix paucivesiculata PCC 9631, a genome-scale metabolic model of Planktothrix paucivesiculata PCC 9631: 25 reactions and 35 genes.
The model file names no subsystems; reactions are grouped by the subsystem or pathway that their identifiers have in BiGG, VMH, KEGG or MetaCyc, so a group may be only a fragment of its pathway.

- Ethanol + NADP+ <=> Acetaldehyde + H+ + NADPH in the cytosol. Alcohol dehydrogenase (ethanol, NADP) (EC 1.1.1.1, 1.1.1.184, 1.1.1.2), encoded by WP_083618963.1 or WP_083622588.1.
- D-Glycerate 2-phosphate <=> H2O + Phosphoenolpyruvate in the cytosol. Enolase (EC 4.2.1.11), encoded by WP_083619735.1.
- ADP + H+ + Phosphoenolpyruvate => ATP + Pyruvate in the cytosol. Pyruvate kinase (EC 2.7.1.40), encoded by WP_083621022.1 or WP_083622785.1.
- CoA + NAD+ + Pyruvate => Acetyl-CoA + CO2 + NADH in the cytosol. Pyruvate dehydrogenase (EC 2.3.1.12), encoded by WP_083618676.1 and WP_083623287.1 and WP_083624614.1.
- CoA + Pyruvate + 2 Oxidized ferredoxin => Acetyl-CoA + CO2 + H+ + 2 Reduced ferredoxin in the cytosol. Pyruvate-ferredoxin oxidoreductase (EC 1.2.7.1, 1.2.7.11), encoded by WP_083623326.1.
- ATP + H2O + Pyruvate => AMP + 2 H+ + Phosphoenolpyruvate + Phosphate in the cytosol. Phosphoenolpyruvate synthase (EC 2.7.9.2), encoded by WP_083618778.1 or WP_083620205.1 or WP_083622290.1.
- D-Glucose 1-phosphate + H2O => D-Glucose + Phosphate in the periplasm. Glucose-1-phosphatase (EC 3.1.3.10), encoded by WP_083621684.1.
- Beta D glucose 6 phosphate <=> D-Fructose 6-phosphate in the cytosol. Glucose 6 phosphate isomerase (EC 5.3.1.9), encoded by WP_083620355.1.
- D-Fructose 6-phosphate <=> Dihydroxyacetone + Glyceraldehyde 3-phosphate in the cytosol. Fructose 6-phosphate aldolase (EC 4.1.2), encoded by WP_083616038.1.
- D-Fructose 1,6-bisphosphate <=> Dihydroxyacetone phosphate + Glyceraldehyde 3-phosphate in the cytosol. Fructose-bisphosphate aldolase (EC 4.1.2.13), encoded by WP_083624543.1.
- Dihydroxyacetone phosphate <=> Glyceraldehyde 3-phosphate in the cytosol. Triose-phosphate isomerase (EC 5.3.1.1), encoded by WP_083624077.1.
- Glyceraldehyde 3-phosphate + NAD+ + Phosphate <=> 3-Phospho-D-glyceroyl phosphate + H+ + NADH in the cytosol. Glyceraldehyde-3-phosphate dehydrogenase (EC 1.2.1.59), encoded by WP_083623361.1.
- 3-Phospho-D-glyceroyl phosphate + H+ + NADPH => Glyceraldehyde 3-phosphate + NADP+ + Phosphate in the cytosol. Glyceraldehyde-3-phosphate dehydrogenase (NAD(P)+) (phosphorylating) (EC 1.2.1.59), encoded by WP_083620447.1.
- 3-Phospho-D-glycerate + ATP <=> 3-Phospho-D-glyceroyl phosphate + ADP in the cytosol. Phosphoglycerate kinase (EC 2.7.2.3), encoded by WP_083617698.1.
- ATP + D-Fructose 6-phosphate => ADP + D-Fructose 1,6-bisphosphate + H+ in the cytosol. Phosphofructokinase (EC 2.7.1.11), encoded by WP_083624576.1.
- D-Fructose 1,6-bisphosphate + H2O => D-Fructose 6-phosphate + Phosphate in the cytosol. Fructose-bisphosphatase (EC 3.1.3.11), encoded by WP_083618048.1 or WP_083621742.1 or WP_083623897.1.
- D-Glucose 6-phosphate <=> D-Fructose 6-phosphate in the cytosol. Glucose-6-phosphate isomerase (EC 5.3.1.9), encoded by WP_083620355.1.
- D-Glycerate 2-phosphate <=> 3-Phospho-D-glycerate in the cytosol. Phosphoglycerate mutase (EC 5.4.2.12), encoded by WP_083620285.1 or WP_083621406.1 or WP_083621706.1 or WP_083622729.1.
- D-Glucose 6-phosphate + H2O => D-Glucose + Phosphate in the cytosol. Glucose-6-phosphate phosphatase (EC 3.1.3.9), encoded by WP_083620767.1.
- ATP + D-Glucose => ADP + D-Glucose 6-phosphate + H+ in the cytosol. Hexokinase (D-glucose:ATP) (EC 2.7.1.2), encoded by WP_083616256.1 or WP_083620403.1.
- Glycogen => Branching glycogen in the cytosol. 1,4-alpha-glucan branching enzyme (glycogen -> bglycogen) (EC 2.4.1.18), encoded by WP_083616510.1.
- Branching glycogen + Phosphate => D-Glucose 1-phosphate in the cytosol. Glycogen phosphorylase (EC 2.4.1.1), encoded by WP_083619019.1.
- ATP + D-Glucose 1-phosphate + H+ => ADPglucose + Diphosphate in the cytosol. Glucose-1-phosphate adenylyltransferase (EC 2.7.7.27), encoded by WP_083621684.1.
- ADPglucose => ADP + Glycogen + H+ in the cytosol. Glycogen synthase (ADPGlc) (EC 2.4.1.21), encoded by WP_083618866.1 or WP_083619928.1.
- Glycogen + Phosphate => D-Glucose 1-phosphate in the cytosol. Glycogen phosphorylase, encoded by WP_083616510.1 or WP_083619019.1.

Genes: WP_083618963.1, WP_083622588.1, WP_083619735.1, WP_083616038.1, WP_083624543.1, WP_083618048.1, WP_083621742.1, WP_083623897.1, WP_083621684.1, WP_083620355.1, WP_083620767.1, WP_083623361.1, WP_083620447.1, WP_083616510.1, WP_083619019.1, WP_083618866.1, WP_083619928.1, WP_083616256.1, WP_083620403.1, WP_083618676.1, WP_083623287.1, WP_083624614.1, WP_083624576.1, WP_083617698.1, WP_083620285.1, WP_083621406.1, WP_083621706.1, WP_083622729.1, WP_083623326.1, WP_083618778.1, WP_083620205.1, WP_083622290.1, WP_083621022.1, WP_083622785.1, WP_083624077.1

Subsystem: Glycolysis / Gluconeogenesis